# Pentose phosphate pathway - Methanogenium sp. S4BF
KEGG pathway mesb00030
Organism: Methanogenium sp. S4BF (Prokaryotes > Archaea > Methanobacteriota > Methanogenium)
Derived from the reference map by orthology, which does not show that the pathway is active here.
Class: Metabolism > Carbohydrate metabolism

## Pentose phosphate pathway, archaea, fructose-6P => ribose-5P (module M00580, complete in this genome)
1. D-Fructose 6-phosphate <=> D-arabino-Hex-3-ulose 6-phosphate. D-arabino-Hex-3-ulose 6-phosphate <=> D-Fructose 6-phosphate (R05339, EC 5.3.1.27). Catalysed by 6-phospho-3-hexuloisomerase: hxlB (L1S32_02900), hxlB (L1S32_10870); 3-hexulose-6-phosphate synthase / 6-phospho-3-hexuloisomerase: L1S32_00235.
2. D-arabino-Hex-3-ulose 6-phosphate <=> D-Ribulose 5-phosphate. D-Ribulose 5-phosphate + Formaldehyde <=> D-arabino-Hex-3-ulose 6-phosphate (R05338, EC 4.1.2.43). Catalysed by bifunctional enzyme Fae/Hps: L1S32_04385; 3-hexulose-6-phosphate synthase / 6-phospho-3-hexuloisomerase: L1S32_00235.
3. D-Ribulose 5-phosphate <=> D-Ribose 5-phosphate. D-Ribose 5-phosphate <=> D-Ribulose 5-phosphate (R01056, EC 5.3.1.6). Catalysed by ribose 5-phosphate isomerase A: rpiA (L1S32_04505).

## Further reactions
- D-Fructose 6-phosphate <=> alpha-D-Glucose 6-phosphate. alpha-D-Glucose 6-phosphate <=> D-Fructose 6-phosphate (R13199, EC 5.3.1.9). Catalysed by glucose-6-phosphate isomerase, archaeal: L1S32_08110.
- alpha-D-Glucose 6-phosphate <=> beta-D-Glucose 6-phosphate (R02739, EC 5.3.1.9). Catalysed by glucose-6-phosphate isomerase, archaeal: L1S32_08110.
- D-Fructose 1,6-bisphosphate <=> D-Glyceraldehyde 3-phosphate. D-Fructose 1,6-bisphosphate <=> Glycerone phosphate + D-Glyceraldehyde 3-phosphate (R01068, EC 4.1.2.13). Catalysed by fructose-bisphosphate aldolase / 6-deoxy-5-ketofructose 1-phosphate synthase: L1S32_02930; fructose-bisphosphate aldolase / 2-amino-3,7-dideoxy-D-threo-hept-6-ulosonate synthase: L1S32_07045, L1S32_07050.
- D-Ribose 5-phosphate <=> 5-Phospho-alpha-D-ribose 1-diphosphate. ATP + D-Ribose 5-phosphate <=> AMP + 5-Phospho-alpha-D-ribose 1-diphosphate (R01049, EC 2.7.6.1). Catalysed by ribose-phosphate pyrophosphokinase: L1S32_08565.
- D-Glyceraldehyde => D-Glycerate. D-Glyceraldehyde + H2O + Oxidized ferredoxin <=> D-Glycerate + H+ + Reduced ferredoxin (R08571, EC 1.2.7.5). Catalysed by aldehyde:ferredoxin oxidoreductase: L1S32_05655, L1S32_11310.
- D-Fructose 1,6-bisphosphate => D-Fructose 6-phosphate. D-Fructose 1,6-bisphosphate + H2O <=> D-Fructose 6-phosphate + Orthophosphate (R00762, EC 3.1.3.11). Catalysed by fructose-1,6-bisphosphatase I: L1S32_01775.
- alpha-D-Glucose 6-phosphate <=> beta-D-Fructose 6-phosphate (R02740, EC 5.3.1.9). Catalysed by glucose-6-phosphate isomerase, archaeal: L1S32_08110.
- alpha-D-Ribose 1-phosphate <=> D-Ribose 5-phosphate (R01057, EC 5.4.2.2). Catalysed by phosphomannomutase / phosphoglucomutase: glmM (L1S32_00855).
- D-Ribose 1,5-bisphosphate <=> D-Ribulose 1,5-bisphosphate (R10555, EC 5.3.1.29). Catalysed by ribose 1,5-bisphosphate isomerase: L1S32_00720.

## Modules complete in this genome
- PRPP biosynthesis, ribose-5P => PRPP (M00005)
- Pentose phosphate pathway, archaea, fructose-6P => ribose-5P (M00580)
- Pentose bisphosphate pathway (nucleoside degradation), archaea, nucleoside/NMP => 3-PGA/glycerone phosphate (M00968)
